Aminoacyl-tRNA biosynthesis - Leptotrichia hongkongensis
KEGG pathway lhg00970
Organism: Leptotrichia hongkongensis (Prokaryotes > Bacteria > Fusobacteriota > Leptotrichia)
Derived from the reference map by orthology, which does not show that the pathway is active here.
Only part of this genome's gene assignments is listed here.
Class: Genetic Information Processing > Translation

Reactions:
* L-Tyrosine => L-Tyrosyl-tRNA(Tyr). ATP + L-Tyrosine + tRNA(Tyr) <=> AMP + Diphosphate + L-Tyrosyl-tRNA(Tyr) (R02918, EC 6.1.1.1). Catalysed by tyrosyl-tRNA synthetase: JMUB5056_0217.
* L-Alanine => L-Alanyl-tRNA. ATP + L-Alanine + tRNA(Ala) <=> AMP + Diphosphate + L-Alanyl-tRNA (R03038, EC 6.1.1.7). Catalysed by alanyl-tRNA synthetase: alaS (JMUB5056_1676).
* L-Arginine => L-Arginyl-tRNA(Arg). ATP + L-Arginine + tRNA(Arg) <=> AMP + Diphosphate + L-Arginyl-tRNA(Arg) (R03646, EC 6.1.1.19). Catalysed by arginyl-tRNA synthetase: JMUB5056_1819.
* L-Asparagine => L-Asparaginyl-tRNA(Asn). ATP + L-Asparagine + tRNA(Asn) <=> AMP + Diphosphate + L-Asparaginyl-tRNA(Asn) (R03648, EC 6.1.1.22). Catalysed by asparaginyl-tRNA synthetase: asnC (JMUB5056_1227).
* L-Asparaginyl-tRNA(Asn) => L-Aspartyl-tRNA(Asn). L-Asparaginyl-tRNA(Asn) + L-Glutamate + Orthophosphate + ADP <=> L-Aspartyl-tRNA(Asn) + L-Glutamine + ATP + H2O (R04212, EC 6.3.5.6). Catalysed by aspartyl-tRNA(Asn)/glutamyl-tRNA(Gln) amidotransferase subunit A: gatA (JMUB5056_2014); aspartyl-tRNA(Asn)/glutamyl-tRNA(Gln) amidotransferase subunit B: gatB (JMUB5056_2011); aspartyl-tRNA(Asn)/glutamyl-tRNA(Gln) amidotransferase subunit C: gatC (JMUB5056_2015).
* L-Cysteine => L-Cysteinyl-tRNA(Cys). ATP + L-Cysteine + tRNA(Cys) <=> AMP + Diphosphate + L-Cysteinyl-tRNA(Cys) (R03650, EC 6.1.1.16). Catalysed by cysteinyl-tRNA synthetase: JMUB5056_0407.
* Glutaminyl-tRNA => L-Glutamyl-tRNA(Gln). Glutaminyl-tRNA + L-Glutamate + Orthophosphate + ADP <=> L-Glutamyl-tRNA(Gln) + L-Glutamine + ATP + H2O (R03905, EC 6.3.5.7). Catalysed by aspartyl-tRNA(Asn)/glutamyl-tRNA(Gln) amidotransferase subunit A: gatA; aspartyl-tRNA(Asn)/glutamyl-tRNA(Gln) amidotransferase subunit B: gatB; aspartyl-tRNA(Asn)/glutamyl-tRNA(Gln) amidotransferase subunit C: gatC.
* Glycine => Glycyl-tRNA(Gly). ATP + Glycine + tRNA(Gly) <=> AMP + Diphosphate + Glycyl-tRNA(Gly) (R03654, EC 6.1.1.14). Catalysed by glycyl-tRNA synthetase alpha chain: JMUB5056_0269; glycyl-tRNA synthetase beta chain: JMUB5056_0273.
* L-Histidine => L-Histidyl-tRNA(His). ATP + L-Histidine + tRNA(His) <=> AMP + Diphosphate + L-Histidyl-tRNA(His) (R03655, EC 6.1.1.21). Catalysed by histidyl-tRNA synthetase: JMUB5056_1586.
* L-Isoleucine => L-Isoleucyl-tRNA(Ile). ATP + L-Isoleucine + tRNA(Ile) <=> AMP + Diphosphate + L-Isoleucyl-tRNA(Ile) (R03656, EC 6.1.1.5). Catalysed by isoleucyl-tRNA synthetase: JMUB5056_0267.
* L-Leucine => L-Leucyl-tRNA. ATP + L-Leucine + tRNA(Leu) <=> AMP + Diphosphate + L-Leucyl-tRNA (R03657, EC 6.1.1.4). Catalysed by leucyl-tRNA synthetase: JMUB5056_1490.
* L-Lysine => L-Lysyl-tRNA. ATP + L-Lysine + tRNA(Lys) <=> AMP + Diphosphate + L-Lysyl-tRNA (R03658, EC 6.1.1.6). Catalysed by lysyl-tRNA synthetase, class II: JMUB5056_2160.
* L-Methionine => L-Methionyl-tRNA. ATP + L-Methionine + tRNA(Met) <=> AMP + Diphosphate + L-Methionyl-tRNA (R03659, EC 6.1.1.10). Catalysed by methionyl-tRNA synthetase: JMUB5056_0664.
* L-Methionyl-tRNA + 10-Formyltetrahydrofolate <=> Tetrahydrofolate + N-Formylmethionyl-tRNA (R03940, EC 2.1.2.9). Catalysed by methionyl-tRNA formyltransferase: JMUB5056_1998.
* L-Phenylalanine => L-Phenylalanyl-tRNA(Phe). ATP + L-Phenylalanine + tRNA(Phe) <=> AMP + Diphosphate + L-Phenylalanyl-tRNA(Phe) (R03660, EC 6.1.1.20). Catalysed by phenylalanyl-tRNA synthetase alpha chain: JMUB5056_2235; phenylalanyl-tRNA synthetase beta chain: JMUB5056_2232.
* L-Proline => L-Prolyl-tRNA(Pro). ATP + L-Proline + tRNA(Pro) <=> AMP + Diphosphate + L-Prolyl-tRNA(Pro) (R03661, EC 6.1.1.15). Catalysed by prolyl-tRNA synthetase: JMUB5056_0633.
* L-Serine => L-Seryl-tRNA(Ser). ATP + L-Serine + tRNA(Ser) <=> AMP + Diphosphate + L-Seryl-tRNA(Ser) (R03662, EC 6.1.1.11). Catalysed by seryl-tRNA synthetase: JMUB5056_0225.
* L-Threonine => L-Threonyl-tRNA(Thr). ATP + L-Threonine + tRNA(Thr) <=> AMP + Diphosphate + L-Threonyl-tRNA(Thr) (R03663, EC 6.1.1.3). Catalysed by threonyl-tRNA synthetase: thrS (JMUB5056_2102).
* L-Tryptophan => L-Tryptophanyl-tRNA(Trp). ATP + L-Tryptophan + tRNA(Trp) <=> AMP + Diphosphate + L-Tryptophanyl-tRNA(Trp) (R03664, EC 6.1.1.2). Catalysed by tryptophanyl-tRNA synthetase: JMUB5056_0942.
* L-Valine => L-Valyl-tRNA(Val). ATP + L-Valine + tRNA(Val) <=> AMP + Diphosphate + L-Valyl-tRNA(Val) (R03665, EC 6.1.1.9). Catalysed by valyl-tRNA synthetase: JMUB5056_1520.
* L-Aspartate => L-Aspartyl-tRNA(Asp). tRNA(Asp) + L-Aspartate + ATP <=> L-Aspartyl-tRNA(Asp) + Diphosphate + AMP (R05577, EC 6.1.1.12). Catalysed by aspartyl-tRNA synthetase: JMUB5056_1588.
* L-Glutamate => L-Glutamyl-tRNA(Glu). tRNA(Glu) + L-Glutamate + ATP <=> L-Glutamyl-tRNA(Glu) + Diphosphate + AMP (R05578, EC 6.1.1.17). Catalysed by glutamyl-tRNA synthetase: JMUB5056_0982.
* L-Serine => L-Seryl-tRNA(Sec). ATP + L-Serine + tRNA(Sec) <=> AMP + Diphosphate + L-Seryl-tRNA(Sec) (R08218, EC 6.1.1.11). Catalysed by seryl-tRNA synthetase: JMUB5056_0225.

Other genes on the map:
* JMUB5056_0309: tRNA-Trp [K14235]
